One subsystem of Gut microbiome atlas model msp_1495, a genome-scale metabolic model of unclassified Phascolarctobacterium (metagenomic species pangenome msp_1495): 10 reactions.
The model file names no subsystems; reactions are grouped by the subsystem or pathway that their identifiers have in BiGG, VMH, KEGG or MetaCyc, so a group may be only a fragment of its pathway.

1. Glycerol:NAD+ oxidoreductase, EC 1.1.1.6
   NADH + H+ + Glycerone => NAD + Glycerol  (cytosol)

2. ATP:glycerol 3-phosphotransferase, EC 2.7.1.30
   ATP + Glycerol => ADP + Glycerol-3-phosphate  (cytosol)

3. acyl-CoA:sn-glycerol-3-phosphate 1-O-acyltransferase, EC 2.3.1.15
   Glycerol-3-phosphate + Acyl-CoA => CoA + 1-Acyl-sn-glycerol 3-phosphate  (cytosol)

4. 1-acylglycerol-3-phosphate O-acyltransferase, EC 2.3.1.51
   1-Acyl-sn-glycerol 3-phosphate + Acyl-CoA => CoA + 1,2-diacyl-sn-glycerol 3-phosphate  (cytosol)

5. D-Glyceraldehyde:NAD+ oxidoreductase, EC 1.2.1.3
   H2O + NAD + D-Glyceraldehyde => NADH + 2 H+ + Glycerate  (cytosol)

6. ATP:1,2-diacylglycerol 3-phosphotransferase, EC 2.7.1.107
   ATP + 1,2-Diacyl-sn-glycerol => ADP + 1,2-diacyl-sn-glycerol 3-phosphate  (cytosol)

7. 1,2-Diacyl-sn-glycerol acylhydrolase, EC 3.1.1.3, 3.1.1.79
   H2O + 1,2-Diacyl-sn-glycerol => Carboxylic acid + H+ + Glyceride  (cytosol)

8. UDPglucose:1,2-diacylglycerol 3-D-glucosyltransferase, EC 2.4.1.157
   UDP-glucose + 1,2-Diacyl-sn-glycerol <=> UDP + Glcbeta1->3acyl2Gro  (cytosol)

9. Diglucosyl diacylglycerol synthase, EC 2.4.1.-
   UDP-glucose + Glcbeta1->3acyl2Gro <=> UDP + Diglucosyl-diacylglycerol  (cytosol)

10. Phosphatidylglycerol:membrane-derived-oligosaccharide-D-glucose, EC 2.7.8.20
   Phosphatidylglycerol + Diglucosyl-diacylglycerol <=> 1,2-Diacyl-sn-glycerol + Glycerophosphoglycoglycerolipid  (cytosol)

Subsystem: Glycerolipid metabolism